Protein glycosylation in Haloferax gibbonsii ATCC 33959

Class: Protein modification. Proteins placed by automatic annotation (unreviewed entries).

Other members. Genes: C454_15050 (M0GZZ7)
